Pentose phosphate pathway in Dokdonella fugitiva

Class: Carbohydrate degradation. Proteins placed by automatic annotation (unreviewed entries).

Sub-pathway: D-ribose 5-phosphate from D-ribulose 5-phosphate (non-oxidative stage)
Step 1 of 1: ribose-5-phosphate isomerase (EC 5.3.1.6). Genes: rpiA (EV148_101416, A0A4R2IEF0), rpiA (FHW12_002012, A0A839F2Q9)
  aldehydo-D-ribose 5-phosphate = D-ribulose 5-phosphate [RHEA:14657]

Sub-pathway: D-ribulose 5-phosphate from D-glucose 6-phosphate (oxidative stage)
Step 1 of 3: glucose-6-phosphate dehydrogenase (NADP(+)) (EC 1.1.1.49); glucose-6-phosphate dehydrogenase [NAD(P)(+)] (EC 1.1.1.363). Genes: zwf (EV148_104223, A0A4V2S2K8), zwf (FHW12_000678, A0A839EQ89)
  D-glucose 6-phosphate + NADP(+) = 6-phospho-D-glucono-1,5-lactone + NADPH + H(+) [RHEA:15841]
Step 2 of 3: 6-phosphogluconolactonase (EC 3.1.1.31). Genes: pgl (EV148_104221, A0A4R2IBM6)
  6-phospho-D-glucono-1,5-lactone + H2O = 6-phospho-D-gluconate + H(+) [RHEA:12556]
